Organism: Rattus norvegicus (translated from human by orthology)
Evidence: text mining, prediction, high-throughput screens or automatic expansion of pathway diagrams; not curated as such by hand

Text-mined or predicted regulation:
Transcription factors without a cited paper, each regulates transcription of [this gene product]: A0A8I5ZMQ8, A6IHU9, Egr1, Esr1, Ets1, Fos, Hnf4a, Runx1, Zfp263 [PAZAR, DoRothEA confidence D]; A0A8I6ASJ8, A6IQQ6, Mbd2 [ReMap, DoRothEA confidence D]; Six5 [ENCODE-proximal, ReMap, DoRothEA confidence D]; Tfap2c [HOCOMOCO, PAZAR, DoRothEA confidence C]

Target: Capn15
Identifier: A0A0G2KAS0